# Protein homeostasis > ubiquitin-proteasome system > 26S proteasome > 19S regulatory particle > non-ATPase components > regulatory component RPN6

Organism: Malus domestica
Source: MapMan bin assignment (PLAZA 5.0)

Genes assigned to this bin (2):
- MD13G1068400
- MD16G1067200

Identifier: 19.2.5.2.2.5
Parent bin: Protein homeostasis > ubiquitin-proteasome system > 26S proteasome > 19S regulatory particle > non-ATPase components
